A KEGG organism pathway
Organism: Clostridium kluyveri DSM 555 (Prokaryotes > Bacteria > Clostridia > Clostridium)
Derived from the reference map by orthology, which does not show that the pathway is active here.

Reaction sequence 1
(1) Oxaloacetate + Acetyl-CoA <=> Citrate. Citrate + CoA <=> Acetyl-CoA + H2O + Oxaloacetate (R00351, EC 2.3.3.1, 2.3.3.3, 2.3.3.5). Catalysed by citrate synthase: CKL_0044; citrate (Re)-synthase: CKL_0973.
(2) Citrate <=> Isocitrate. Citrate <=> cis-Aconitate + H2O (R01325, EC 4.2.1.3). Catalysed by aconitate hydratase: CKL_0974. Then: Isocitrate <=> cis-Aconitate + H2O (R01900, EC 4.2.1.3). Catalysed by aconitate hydratase: CKL_0974. Alternatively: Citrate <=> Isocitrate (R01324, EC 4.2.1.3). Catalysed by aconitate hydratase: CKL_0974.
(3) Isocitrate => 2-Oxoglutarate. Isocitrate + NADP+ <=> Oxalosuccinate + NADPH + H+ (R01899, EC 1.1.1.42). Catalysed by isocitrate dehydrogenase: idh (CKL_0546). Then: Oxalosuccinate <=> 2-Oxoglutarate + CO2 (R00268, EC 1.1.1.42). Catalysed by isocitrate dehydrogenase: idh. Alternatively: Isocitrate + NADP+ <=> 2-Oxoglutarate + CO2 + NADPH + H+ (R00267, EC 1.1.1.42). Catalysed by isocitrate dehydrogenase: idh.

Reaction sequence 2 (genes listed for only part of it)
(1) Pyruvate + Thiamin diphosphate => 2-(alpha-Hydroxyethyl)thiamine diphosphate. Reaction R00014. No gene is listed for this step.
(2) 2-(alpha-Hydroxyethyl)thiamine diphosphate + Enzyme N6-(lipoyl)lysine => [Dihydrolipoyllysine-residue acetyltransferase] S-acetyldihydrolipoyllysine + Thiamin diphosphate. Reaction R03270. No gene is listed for this step.
(3) [Dihydrolipoyllysine-residue acetyltransferase] S-acetyldihydrolipoyllysine <=> Acetyl-CoA + Enzyme N6-(dihydrolipoyl)lysine. Acetyl-CoA + Enzyme N6-(dihydrolipoyl)lysine <=> CoA + [Dihydrolipoyllysine-residue acetyltransferase] S-acetyldihydrolipoyllysine (R02569, EC 2.3.1.12). Catalysed by pyruvate dehydrogenase E2 component (dihydrolipoyllysine-residue acetyltransferase): pdhC (CKL_2269).
* Alternative to steps 1-3: Pyruvate => Acetyl-CoA. Pyruvate + CoA + NAD+ <=> Acetyl-CoA + CO2 + NADH + H+ (R00209, EC 1.2.1.104). Catalysed by dihydrolipoyl dehydrogenase: bfmBC (CKL_1769), lpdA (CKL_2268); pyruvate dehydrogenase E2 component (dihydrolipoyllysine-residue acetyltransferase): pdhC. Alternatively: 2 Reduced ferredoxin + Acetyl-CoA + CO2 + 2 H+ <=> 2 Oxidized ferredoxin + Pyruvate + CoA (R01196, EC 1.2.7.1). Catalysed by pyruvate ferredoxin oxidoreductase alpha subunit: porA (CKL_2997); pyruvate ferredoxin oxidoreductase beta subunit: porB (CKL_2996); pyruvate ferredoxin oxidoreductase delta subunit: porD (CKL_2998); pyruvate ferredoxin oxidoreductase gamma subunit: porC (CKL_2999); pyruvate-ferredoxin/flavodoxin oxidoreductase: CKL_2138, CKL_3337. Alternatively: Pyruvate + CoA + Oxidized flavodoxin <=> Acetyl-CoA + CO2 + Reduced flavodoxin (R10866, EC 1.2.8.1). Catalysed by pyruvate-ferredoxin/flavodoxin oxidoreductase: CKL_2138, CKL_3337.
(4) Enzyme N6-(dihydrolipoyl)lysine <=> Enzyme N6-(lipoyl)lysine. Enzyme N6-(dihydrolipoyl)lysine + NAD+ <=> Enzyme N6-(lipoyl)lysine + NADH + H+ (R07618, EC 1.8.1.4). Catalysed by dihydrolipoyl dehydrogenase: bfmBC, lpdA.

Reaction sequence 3 (genes listed for only part of it)
(1) Acetyl-CoA + Oxaloacetate <=> Citrate. Reaction R00351 (CKL_0044, CKL_0973), as in step 1 of reaction sequence 1.
(2) Citrate <=> Isocitrate. Reaction R01325 (CKL_0974), as in step 2 of reaction sequence 1. Then: Reaction R01900 (CKL_0974), as in step 2 of reaction sequence 1. Alternatively: Reaction R01324 (CKL_0974), as in step 2 of reaction sequence 1.
(3) Isocitrate => 2-Oxoglutarate. Reaction R01899 (idh), as in step 3 of reaction sequence 1. Then: Reaction R00268 (idh), as in step 3 of reaction sequence 1. Alternatively: Reaction R00267 (idh), as in step 3 of reaction sequence 1.
(4) 2-Oxoglutarate + Enzyme N6-(lipoyl)lysine => [Dihydrolipoyllysine-residue succinyltransferase] S-succinyldihydrolipoyllysine. Reaction R00621 then R03316 or R01700. No gene is listed for this step.
(5) [Dihydrolipoyllysine-residue succinyltransferase] S-succinyldihydrolipoyllysine <=> Succinyl-CoA + Enzyme N6-(dihydrolipoyl)lysine. Reaction R02570. No gene is listed for this step.
(6) Enzyme N6-(dihydrolipoyl)lysine <=> Enzyme N6-(lipoyl)lysine. Reaction R07618 (bfmBC, lpdA), as in step 4 of reaction sequence 2.
(7) Succinyl-CoA <=> Succinate. Succinyl-CoA + Acetate <=> Acetyl-CoA + Succinate (R10343, EC 2.8.3.18). Catalysed by succinyl-CoA:acetate CoA-transferase: cat1 (CKL_3016).
(8) Succinate <=> Fumarate. Quinone + Succinate <=> Hydroquinone + Fumarate (R02164, EC 1.3.5.1). Catalysed by succinate dehydrogenase iron-sulfur subunit: CKL_0774.
(9) Fumarate <=> (S)-Malate. (S)-Malate <=> Fumarate + H2O (R01082, EC 4.2.1.2). Catalysed by fumarate hydratase subunit alpha: fumA (CKL_0303); fumarate hydratase subunit beta: fumB (CKL_0304).
(10) (S)-Malate => Oxaloacetate. Reaction R00342 or R00361. No gene is listed for this step.

Further reactions
* Oxaloacetate => Phosphoenolpyruvate. ATP + Oxaloacetate <=> ADP + Phosphoenolpyruvate + CO2 (R00341, EC 4.1.1.49). Catalysed by phosphoenolpyruvate carboxykinase (ATP): pck (CKL_2699).
* Pyruvate => Oxaloacetate. ATP + Pyruvate + HCO3- <=> ADP + Orthophosphate + Oxaloacetate (R00344, EC 6.4.1.1). Catalysed by pyruvate carboxylase: pyc (CKL_0447).

Compounds on the reference map, across all species
Pyruvate; Acetyl-CoA; 2-Oxoglutarate; Oxaloacetate; Succinate; Thiamin diphosphate; Phosphoenolpyruvate; Succinyl-CoA; Fumarate; (S)-Malate; Citrate; Isocitrate; cis-Aconitate; 2-(alpha-Hydroxyethyl)thiamine diphosphate; Oxalosuccinate; 3-Carboxy-1-hydroxypropyl-ThPP; Enzyme N6-(lipoyl)lysine; Enzyme N6-(dihydrolipoyl)lysine; [Dihydrolipoyllysine-residue succinyltransferase] S-succinyldihydrolipoyllysine; [Dihydrolipoyllysine-residue acetyltransferase] S-acetyldihydrolipoyllysine

This pathway is Citrate cycle (TCA cycle) - Clostridium kluyveri DSM 555.
KEGG pathway ckl00020
Class: Metabolism > Carbohydrate metabolism

The citrate cycle (TCA cycle, Krebs cycle) is an important aerobic pathway for the final steps of the oxidation of carbohydrates and fatty acids. The cycle starts with acetyl-CoA, the activated form of acetate, derived from glycolysis and pyruvate oxidation for carbohydrates and from beta oxidation of fatty acids. The two-carbon acetyl group in acetyl-CoA is transferred to the four-carbon compound of oxaloacetate to form the six-carbon compound of citrate. In a series of reactions two carbons in citrate are oxidized to CO2 and the reaction pathway supplies NADH for use in the oxidative phosphorylation and other metabolic processes. The pathway also supplies important precursor metabolites including 2-oxoglutarate. At the end of the cycle the remaining four-carbon part is transformed back to oxaloacetate. According to the genome sequence data, many organisms seem to lack genes for the full cycle, but contain genes for specific segments.

Modules complete in this genome
* Citrate cycle, first carbon oxidation, oxaloacetate => 2-oxoglutarate (M00010)
* Gluconeogenesis, oxaloacetate => fructose-6P (M00003)
* Pyruvate oxidation, pyruvate => acetyl-CoA (M00307)

Related pathways
* Glycolysis / Gluconeogenesis; Ascorbate and aldarate metabolism; Fatty acid biosynthesis; Fatty acid degradation; Oxidative phosphorylation; Arginine biosynthesis; Alanine, aspartate and glutamate metabolism; Valine, leucine and isoleucine degradation; Tyrosine metabolism; D-Amino acid metabolism; Glyoxylate and dicarboxylate metabolism
